MapMan bin: Protein homeostasis > ubiquitin-proteasome system > ubiquitin-fold protein conjugation > Cullin-based ubiquitylation complexes > CUL4-DDB1 E3 ubiquitin ligase complexes > COP10-DET1 module
Species: Medicago truncatula
Database: MapMan bin assignment (PLAZA 5.0)
Identifier: 19.2.2.8.3.3
Parent bin: Protein homeostasis > ubiquitin-proteasome system > ubiquitin-fold protein conjugation > Cullin-based ubiquitylation complexes > CUL4-DDB1 E3 ubiquitin ligase complexes
Child terms with annotated genes: Protein homeostasis > ubiquitin-proteasome system > ubiquitin-fold protein conjugation > Cullin-based ubiquitylation complexes > CUL4-DDB1 E3 ubiquitin ligase complexes > COP10-DET1 module > E2 conjugating enzyme variant component COP10 (1); Protein homeostasis > ubiquitin-proteasome system > ubiquitin-fold protein conjugation > Cullin-based ubiquitylation complexes > CUL4-DDB1 E3 ubiquitin ligase complexes > COP10-DET1 module > regulator component DET1 (1)

Protein homeostasis > ubiquitin-proteasome system > ubiquitin-fold protein conjugation > Cullin-based ubiquitylation complexes > CUL4-DDB1 E3 ubiquitin ligase complexes > COP10-DET1 module > E2 conjugating enzyme variant component COP10 (1):
Medtr8g085690

Protein homeostasis > ubiquitin-proteasome system > ubiquitin-fold protein conjugation > Cullin-based ubiquitylation complexes > CUL4-DDB1 E3 ubiquitin ligase complexes > COP10-DET1 module > regulator component DET1 (1):
Medtr5g008710
